# RNA processing > RNA 3'-end processing > snRNA maturation > DSP snRNA processing complex

Organism: Panicum hallii
Source: MapMan bin assignment (PLAZA 5.0)

RNA processing > RNA 3'-end processing > snRNA maturation > DSP snRNA processing complex > component DSP1 (1):
Pahal.5G439800

RNA processing > RNA 3'-end processing > snRNA maturation > DSP snRNA processing complex > component DSP2 (1):
- Pahal.8G045300

RNA processing > RNA 3'-end processing > snRNA maturation > DSP snRNA processing complex > component DSP3/SIEL (1):
Pahal.9G508900

RNA processing > RNA 3'-end processing > snRNA maturation > DSP snRNA processing complex > component DSP4 (1):
Pahal.5G049401

RNA processing > RNA 3'-end processing > snRNA maturation > DSP snRNA processing complex > nuclease component CPSF73-I (1):
Pahal.9G007200

Identifier: 16.3.2.1
Parent bin: RNA processing > RNA 3'-end processing > snRNA maturation
Child terms with annotated genes: RNA processing > RNA 3'-end processing > snRNA maturation > DSP snRNA processing complex > component DSP1 (1); RNA processing > RNA 3'-end processing > snRNA maturation > DSP snRNA processing complex > component DSP2 (1); RNA processing > RNA 3'-end processing > snRNA maturation > DSP snRNA processing complex > component DSP3/SIEL (1); RNA processing > RNA 3'-end processing > snRNA maturation > DSP snRNA processing complex > component DSP4 (1); RNA processing > RNA 3'-end processing > snRNA maturation > DSP snRNA processing complex > nuclease component CPSF73-I (1)
